3,4-dihydroxybenzoate biosynthesis in Rhodococcus ruber BKS 20-38

Class: Aromatic compound metabolism. Proteins placed by automatic annotation (unreviewed entries).

Sub-pathway: 3,4-dihydroxybenzoate from 3-dehydroquinate
Step 2 of 2: 3-dehydroshikimate dehydratase (EC 4.2.1.118). Genes: G352_23596 (M2Z059)
  3-dehydroshikimate = 3,4-dihydroxybenzoate + H2O [RHEA:24848]
